# Purine metabolism - Pampinifervens diazotrophicum
KEGG pathway pdiz00230
Organism: Pampinifervens diazotrophicum (Prokaryotes > Bacteria > Aquificota > Pampinifervens)
Derived from the reference map by orthology, which does not show that the pathway is active here.
Only part of this genome's gene assignments is listed here.
Class: Metabolism > Nucleotide metabolism

## De novo purine biosynthesis, PRPP + glutamine => IMP (module M00048, complete in this genome)
1) 5-Phospho-alpha-D-ribose 1-diphosphate + L-Glutamine => 5-Phosphoribosylamine. 5-Phosphoribosylamine + Diphosphate + L-Glutamate <=> L-Glutamine + 5-Phospho-alpha-D-ribose 1-diphosphate + H2O (R01072, EC 2.4.2.14). Catalysed by amidophosphoribosyltransferase: purF (IAE16_06140).
2) 5-Phosphoribosylamine => 5'-Phosphoribosylglycinamide. Reaction R04144.
3) 5'-Phosphoribosylglycinamide => 5'-Phosphoribosyl-N-formylglycinamide. 10-Formyltetrahydrofolate + 5'-Phosphoribosylglycinamide <=> Tetrahydrofolate + 5'-Phosphoribosyl-N-formylglycinamide (R04325, EC 2.1.2.2). Catalysed by phosphoribosylglycinamide formyltransferase 1: purN (IAE16_03595).
4) 5'-Phosphoribosyl-N-formylglycinamide => 2-(Formamido)-N1-(5'-phosphoribosyl)acetamidine. ATP + 5'-Phosphoribosyl-N-formylglycinamide + L-Glutamine + H2O <=> ADP + Orthophosphate + 2-(Formamido)-N1-(5'-phosphoribosyl)acetamidine + L-Glutamate (R04463, EC 6.3.5.3). Catalysed by phosphoribosylformylglycinamidine synthase subunit PurS: purS (IAE16_09020); phosphoribosylformylglycinamidine synthase subunit PurQ / glutaminase: purQ (IAE16_09015); phosphoribosylformylglycinamidine synthase subunit PurL: purL (IAE16_05110).
5) 2-(Formamido)-N1-(5'-phosphoribosyl)acetamidine => Aminoimidazole ribotide. ATP + 2-(Formamido)-N1-(5'-phosphoribosyl)acetamidine <=> ADP + Orthophosphate + Aminoimidazole ribotide (R04208, EC 6.3.3.1). Catalysed by phosphoribosylformylglycinamidine cyclo-ligase: purM (IAE16_08920).
6) Aminoimidazole ribotide => 5-Carboxyamino-1-(5-phospho-D-ribosyl)imidazole. Reaction R07404.
7) 5-Carboxyamino-1-(5-phospho-D-ribosyl)imidazole <=> 1-(5-Phospho-D-ribosyl)-5-amino-4-imidazolecarboxylate. Reaction R07405.
8) 1-(5-Phospho-D-ribosyl)-5-amino-4-imidazolecarboxylate <=> 1-(5'-Phosphoribosyl)-5-amino-4-(N-succinocarboxamide)-imidazole. Reaction R04591.
9) 1-(5'-Phosphoribosyl)-5-amino-4-(N-succinocarboxamide)-imidazole <=> 1-(5'-Phosphoribosyl)-5-amino-4-imidazolecarboxamide. 1-(5'-Phosphoribosyl)-5-amino-4-(N-succinocarboxamide)-imidazole <=> Fumarate + 1-(5'-Phosphoribosyl)-5-amino-4-imidazolecarboxamide (R04559, EC 4.3.2.2). Catalysed by adenylosuccinate lyase: purB (IAE16_06445).
10) 1-(5'-Phosphoribosyl)-5-amino-4-imidazolecarboxamide => 1-(5'-Phosphoribosyl)-5-formamido-4-imidazolecarboxamide. 10-Formyltetrahydrofolate + 1-(5'-Phosphoribosyl)-5-amino-4-imidazolecarboxamide <=> Tetrahydrofolate + 1-(5'-Phosphoribosyl)-5-formamido-4-imidazolecarboxamide (R04560, EC 2.1.2.3). Catalysed by phosphoribosylaminoimidazolecarboxamide formyltransferase / IMP cyclohydrolase: purH (IAE16_08845).
11) 1-(5'-Phosphoribosyl)-5-formamido-4-imidazolecarboxamide <=> IMP. IMP + H2O <=> 1-(5'-Phosphoribosyl)-5-formamido-4-imidazolecarboxamide (R01127, EC 3.5.4.10). Catalysed by phosphoribosylaminoimidazolecarboxamide formyltransferase / IMP cyclohydrolase: purH.

## Adenine ribonucleotide biosynthesis, IMP => ADP,ATP (module M00049, complete in this genome)
1) IMP => N6-(1,2-Dicarboxyethyl)-AMP. GTP + IMP + L-Aspartate <=> GDP + Orthophosphate + N6-(1,2-Dicarboxyethyl)-AMP (R01135, EC 6.3.4.4). Catalysed by adenylosuccinate synthase: IAE16_04615.
2) N6-(1,2-Dicarboxyethyl)-AMP => AMP. N6-(1,2-Dicarboxyethyl)-AMP <=> Fumarate + AMP (R01083, EC 4.3.2.2). Catalysed by adenylosuccinate lyase: purB.
3) AMP <=> ADP. ATP + AMP <=> 2 ADP (R00127, EC 2.7.4.3). Catalysed by adenylate kinase: IAE16_01700.
4) ADP <=> ATP. ATP + NDP <=> ADP + Nucleoside triphosphate (R00331, EC 2.7.4.6). Catalysed by nucleoside-diphosphate kinase: ndk (IAE16_03855).

## Guanine ribonucleotide biosynthesis, IMP => GDP,GTP (module M00050, partly present)
1) IMP => Xanthosine 5'-phosphate. Reaction R01130.
2) Xanthosine 5'-phosphate => GMP. ATP + Xanthosine 5'-phosphate + Ammonia <=> AMP + Diphosphate + GMP (R01230, EC 6.3.5.2). Catalysed by GMP synthase (glutamine-hydrolysing): guaA (IAE16_04515). Alternatively: ATP + Xanthosine 5'-phosphate + L-Glutamine + H2O <=> AMP + Diphosphate + GMP + L-Glutamate (R01231, EC 6.3.5.2). Catalysed by GMP synthase (glutamine-hydrolysing): guaA.
3) GMP <=> GDP. ATP + GMP <=> ADP + GDP (R00332, EC 2.7.4.8). Catalysed by guanylate kinase: gmk (IAE16_04815).
4) GDP <=> GTP. ATP + GDP <=> ADP + GTP (R00330, EC 2.7.4.6). Catalysed by nucleoside-diphosphate kinase: ndk.

## Further reactions
IMP => Inosine. IMP + H2O <=> Inosine + Orthophosphate (R01126, EC 3.1.3.5). Catalysed by 5'/3'-nucleotidase: surE (IAE16_07555).
AMP => Adenosine. AMP + H2O <=> Adenosine + Orthophosphate (R00183, EC 3.1.3.5). Catalysed by 5'/3'-nucleotidase: surE.
GMP => Guanosine. GMP + H2O <=> Guanosine + Orthophosphate (R01227, EC 3.1.3.5). Catalysed by 5'/3'-nucleotidase: surE.
D-Ribose 5-phosphate => 5-Phospho-alpha-D-ribose 1-diphosphate. ATP + D-Ribose 5-phosphate <=> AMP + 5-Phospho-alpha-D-ribose 1-diphosphate (R01049, EC 2.7.6.1). Catalysed by ribose-phosphate pyrophosphokinase: IAE16_04435.
Hypoxanthine => IMP. IMP + Diphosphate <=> Hypoxanthine + 5-Phospho-alpha-D-ribose 1-diphosphate (R01132, EC 2.4.2.8). Catalysed by hypoxanthine phosphoribosyltransferase: hpt (IAE16_09490).
dAMP <=> dADP. ATP + dAMP <=> ADP + dADP (R01547, EC 2.7.4.3). Catalysed by adenylate kinase: IAE16_01700.
dADP <=> dATP. ATP + dADP <=> ADP + dATP (R01137, EC 2.7.4.6). Catalysed by nucleoside-diphosphate kinase: ndk.
dAMP <=> Deoxyadenosine. dAMP + H2O <=> Deoxyadenosine + Orthophosphate (R02088, EC 3.1.3.5). Catalysed by 5'/3'-nucleotidase: surE.
Xanthine => Xanthosine 5'-phosphate. Xanthosine 5'-phosphate + Diphosphate <=> Xanthine + 5-Phospho-alpha-D-ribose 1-diphosphate (R02142, EC 2.4.2.8). Catalysed by hypoxanthine phosphoribosyltransferase: hpt.
Xanthosine 5'-phosphate => Xanthosine. Xanthosine 5'-phosphate + H2O <=> Xanthosine + Orthophosphate (R02719, EC 3.1.3.5). Catalysed by 5'/3'-nucleotidase: surE.
Urea => HCO3- + Ammonia. Urea + 2 H2O <=> HCO3- + 2 Ammonia (R13420, EC 3.5.1.5). Catalysed by urease subunit alpha: ureC (IAE16_05435).
ATP => AMP. ATP + H2O <=> AMP + Diphosphate (R00087, EC 3.6.1.9). Catalysed by nucleoside triphosphate diphosphatase: mazG (IAE16_03235).
Guanine => GMP. GMP + Diphosphate <=> Guanine + 5-Phospho-alpha-D-ribose 1-diphosphate (R01229, EC 2.4.2.8). Catalysed by hypoxanthine phosphoribosyltransferase: hpt.
dGDP <=> dGTP. ATP + dGDP <=> ADP + dGTP (R01857, EC 2.7.4.6). Catalysed by nucleoside-diphosphate kinase: ndk.
dGTP => dGMP. dGTP + H2O <=> dGMP + Diphosphate (R01855, EC 3.6.1.-). Catalysed by XTP/dITP diphosphohydrolase: rdgB (IAE16_03790).
dGMP <=> Deoxyguanosine. dGMP + H2O <=> Deoxyguanosine + Orthophosphate (R01968, EC 3.1.3.5). Catalysed by 5'/3'-nucleotidase: surE.
dGMP <=> dGDP. ATP + dGMP <=> ADP + dGDP (R02090, EC 2.7.4.8). Catalysed by guanylate kinase: gmk.
N6-Succino-2-amino-2'-deoxyadenylate => dZMP. N6-Succino-2-amino-2'-deoxyadenylate <=> dZMP + Fumarate (R12851, EC 4.3.2.2). Catalysed by adenylosuccinate lyase: purB.
dZMP => dZDP. dZMP + ATP <=> dZDP + ADP (R12852, EC 2.7.4.8). Catalysed by guanylate kinase: gmk.
dZDP => dZTP. dZDP + ATP <=> dZTP + ADP (R12853, EC 2.7.4.6). Catalysed by nucleoside-diphosphate kinase: ndk.
GTP => GMP. GTP + H2O <=> GMP + Diphosphate (R00426, EC 3.6.1.9). Catalysed by nucleoside triphosphate diphosphatase: mazG.
IDP <=> ITP. ATP + IDP <=> ADP + ITP (R00722, EC 2.7.4.6). Catalysed by nucleoside-diphosphate kinase: ndk.
ITP => IMP. ITP + H2O <=> IMP + Diphosphate (R00720, EC 3.6.1.66). Catalysed by XTP/dITP diphosphohydrolase: rdgB; nucleoside triphosphate diphosphatase: mazG.
XTP => Xanthosine 5'-phosphate. XTP + H2O <=> Xanthosine 5'-phosphate + Diphosphate (R02720, EC 3.6.1.66). Catalysed by XTP/dITP diphosphohydrolase: rdgB.
dIDP <=> dITP. ATP + dIDP <=> ADP + dITP (R03530, EC 2.7.4.6). Catalysed by nucleoside-diphosphate kinase: ndk.
dITP => 2'-Deoxyinosine 5'-phosphate. dITP + H2O <=> 2'-Deoxyinosine 5'-phosphate + Diphosphate (R03531, EC 3.6.1.66). Catalysed by XTP/dITP diphosphohydrolase: rdgB.
3'-AMP => Adenosine. 3'-AMP + H2O <=> Adenosine + Orthophosphate (R01562, EC 3.1.3.6). Catalysed by 5'/3'-nucleotidase: surE.
Guanosine 3'-phosphate => Guanosine. Guanosine 3'-phosphate + H2O <=> Guanosine + Orthophosphate (R02148, EC 3.1.3.6). Catalysed by 5'/3'-nucleotidase: surE.

## Modules complete in this genome
De novo purine biosynthesis, PRPP + glutamine => IMP (M00048)
Adenine ribonucleotide biosynthesis, IMP => ADP,ATP (M00049)
PRPP biosynthesis, ribose-5P => PRPP (M00005)
